Clusters of the STRING functional association network
Organism: Acinetobacter variabilis

Large ribosomal subunit rRNA binding, and Large ribosomal subunit: rplL, rplJ, rplA, rplK, rplB, fusA
acetyl-CoA metabolic process: ackA, F897_00120, F897_00302, acsA, F897_02334
Propionate metabolic process, and ICL/PEPM domain: F897_00706, F897_00707, F897_01402, prpB, F897_01956, F897_03082
Citrate cycle (TCA cycle), and Protein lipoylation: F897_00430, F897_00431, F897_01093, F897_01471, F897_01472, lpdA, lipA, gcvH, lipB, F897_03378, F897_03379, F897_03380, F897_03381, F897_03382, F897_03383, lipA-2
Lipoyl, and Oxidoreductase activity, acting on the aldehyde or oxo group of donors, disulfide as acceptor: F897_00430, F897_00431, F897_01093, F897_01471, F897_01472, lpdA, gcvH, F897_03380, F897_03381, F897_03382, F897_03383
Dihydrolipoyl dehydrogenase activity, and Lipoyl: F897_01093, F897_01471, F897_01472, lpdA, gcvH
Valine, leucine and isoleucine biosynthesis: ilvE, ilvC, ilvN, F897_00083, leuA, leuB, leuD, leuC, ilvD, ilvD-2, F897_01336
C5-Branched dibasic acid metabolism: ilvC, ilvN, F897_00083, leuB, leuD, leuC
Pentose phosphate pathway, and Phosphotransferase system (PTS): F897_00057, F897_00208, pgi, ptsP, F897_00699, F897_00700, tpiA, F897_01200, F897_01284, F897_01653, F897_01814, pgk, F897_01900, rpiA, F897_02149, eno, tal, F897_02589, fbp, prs
Pentose phosphate pathway, and Glyceraldehyde 3-phosphate dehydrogenase, active site: pgi, tpiA, F897_01200, F897_01284, F897_01653, F897_01814, pgk, F897_01900, rpiA, eno, tal, F897_02589, fbp, prs
Glycolysis: pgi, tpiA, pgk, F897_01900, eno, F897_02589
Phosphotransferase system (PTS): F897_00057, F897_00208, ptsP, F897_00699, F897_00700, F897_02149
Mixed, incl. Chloroalkane and chloroalkene degradation, and Aldehyde dehydrogenase family: F897_00176, F897_00252, F897_00584, F897_00612, F897_00644, F897_00685, F897_01118, F897_01119, F897_01196, F897_01412, F897_01421, F897_01599, F897_01629, F897_01637, F897_01760, F897_02112, F897_02215, F897_02216, F897_02284, F897_02372, F897_02399, F897_02936, F897_03169, F897_03278, F897_03279, F897_03280, F897_03324, F897_03325, F897_03326, F897_03385, F897_03438
Mixed, incl. Naphthalene degradation, and 3-hydroxyisobutyrate dehydrogenase-related: F897_00176, F897_00252, F897_00612, F897_00644, F897_00685, F897_01118, F897_01119, F897_01196, F897_01629, F897_01760, F897_02215, F897_02216, F897_02284, F897_02372, F897_02399, F897_02936, F897_03280, F897_03324, F897_03325, F897_03326, F897_03438
Naphthalene degradation, and Esterase-like: F897_00644, F897_00685, F897_01196, F897_02215, F897_02216, F897_02372, F897_02936, F897_03280, F897_03324, F897_03325, F897_03326, F897_03438
Iron-type alcohol dehydrogenase-like, and D-isomer specific 2-hydroxyacid dehydrogenase, NAD-binding domain conserved site 1: F897_00644, F897_02372, F897_02936, F897_03280, F897_03438
D-isomer specific 2-hydroxyacid dehydrogenase, catalytic domain, and 3-hydroxyisobutyrate dehydrogenase-related: F897_00176, F897_00252, F897_01118, F897_01760, F897_02284
Mixed, incl. Alcohol dehydrogenase GroES-associated, and Benzoate metabolic process: F897_01412, F897_01599, F897_01637, F897_02112, F897_03169
Mixed, incl. Xenobiotic catabolic process, and Xylene degradation: F897_00221, F897_00222, F897_00223, F897_00224, F897_00225, F897_00226, F897_00228, F897_00230, F897_00231, F897_00232, F897_01206, F897_01207, F897_01208, F897_01209, F897_01210, F897_01211, F897_01214, F897_01215, F897_01216, F897_01217, F897_01339, F897_01341, F897_01435, F897_01663, F897_01664, F897_02173, F897_02174, F897_02175, F897_02176, F897_02177, F897_02178, F897_02179, F897_02180, F897_02181, F897_02182, F897_02183, F897_02184, F897_02574, F897_02624, F897_02625, F897_02967, F897_03033
Degradation of aromatic compounds, and Rieske [2Fe-2S] domain: F897_00221, F897_00222, F897_00223, F897_00224, F897_00225, F897_00226, F897_00228, F897_00230, F897_00231, F897_00232, F897_01339, F897_01341, F897_01435, F897_01663, F897_01664, F897_02176, F897_02177, F897_02178, F897_02179, F897_02180, F897_02181, F897_02182, F897_02183, F897_02184, F897_02967
Degradation of aromatic compounds, and Ring hydroxylating alpha subunit (catalytic domain): F897_00221, F897_00222, F897_00223, F897_00224, F897_00225, F897_00226, F897_01339, F897_01341, F897_02176, F897_02177, F897_02178, F897_02179, F897_02180, F897_02181, F897_02182, F897_02183, F897_02184, F897_02967
3-phenylpropionate metabolic process, and Ring hydroxylating alpha subunit (catalytic domain): F897_00221, F897_00222, F897_00223, F897_00224, F897_00225, F897_00226
Fluorobenzoate degradation: F897_02177, F897_02178, F897_02179, F897_02180, F897_02181, F897_02182, F897_02183
rRNA-binding, and Large ribosomal subunit: rpsJ, rplC, rplD, rplW, rpsS, rplV, rpmC, rplN, rplX, rplE, rpsH, rplF, rplR, rpmD, rplO, rpmJ
Dioxin degradation, and Styrene degradation: F897_00228, F897_00230, F897_00231, F897_00232, F897_01435
Phenylacetate catabolic process: F897_01206, F897_01207, F897_01208, F897_01209, F897_01210, F897_01211, F897_01214, F897_01215, F897_01216, F897_01217, F897_02574
Phenylacetate catabolic process: F897_01207, F897_01208, F897_01209, F897_01210, F897_01211
Mixed, incl. Nucleotide-binding alpha-beta plait domain superfamily, and Methylation: rpsJ, rplC, rplD, rplW, rplV
Mixed, incl. Choline metabolic process, and Calcium: F897_01936, F897_01937, F897_01938, F897_01939, F897_01940, F897_01941, F897_02139, betA, betB, betI, F897_02143, F897_02144
Choline metabolic process, and Positive regulation of secretion: betA, betB, betI, F897_02143, F897_02144
Mixed, incl. Calcium, and Carbohydrate kinase PfkB: F897_01936, F897_01937, F897_01938, F897_01940, F897_01941
Oxidative phosphorylation, and Alpha/beta hydrolase fold: F897_00450, F897_00451, F897_00535, F897_00596, F897_00734, F897_00883, F897_00884, F897_00885, F897_00886, F897_00887, F897_00888, F897_01337, F897_01338, F897_01405, F897_01440, rsmI, F897_01544, F897_01545, F897_01546, F897_01547, F897_01782, F897_01890, F897_02229, F897_02230, F897_02267, F897_02268, F897_02289, F897_02290, cydX, F897_02351, F897_02352, cyoC, F897_02354, cyoE, F897_02387, F897_02575, F897_02577, F897_02578, F897_02636, ftsH, F897_02901, F897_03035, F897_03036, F897_03037, nuoN, F897_03040, F897_03041, nuoK, F897_03043, nuoI, nuoH, F897_03046, F897_03047, nuoE, nuoC, nuoB, nuoA
Oxidative phosphorylation, and Alpha/beta hydrolase fold-3: F897_00450, F897_00451, F897_00535, F897_00596, F897_00734, F897_00883, F897_00884, F897_00885, F897_00886, F897_00887, F897_00888, F897_01337, F897_01338, F897_01405, F897_01440, F897_01782, F897_01890, F897_02229, F897_02230, F897_02267, F897_02268, F897_02289, F897_02290, cydX, F897_02351, F897_02352, cyoC, F897_02354, cyoE, F897_02387, F897_02575, F897_02577, F897_02578, F897_02636, ftsH, F897_02901, F897_03035, F897_03036, F897_03037, nuoN, F897_03040, F897_03041, nuoK, F897_03043, nuoI, nuoH, F897_03046, F897_03047, nuoE, nuoC, nuoB, nuoA
Oxidative phosphorylation, and Alpha/beta hydrolase fold: F897_00596, F897_00883, F897_00884, F897_00885, F897_00886, F897_00887, F897_00888, F897_01405, F897_01440, F897_01782, F897_01890, F897_02229, F897_02230, F897_02267, F897_02268, F897_02289, F897_02290, cydX, F897_02351, F897_02352, cyoC, F897_02354, cyoE, F897_02387, F897_02575, F897_02577, F897_02578, F897_02636, ftsH, F897_02901, F897_03035, F897_03036, F897_03037, nuoN, F897_03040, F897_03041, nuoK, F897_03043, nuoI, nuoH, F897_03046, F897_03047, nuoE, nuoC, nuoB, nuoA
Oxidative phosphorylation, and Alpha/beta hydrolase fold: F897_00596, F897_00883, F897_00884, F897_00885, F897_00886, F897_00887, F897_00888, F897_01405, F897_01440, F897_01782, F897_01890, F897_02229, F897_02230, F897_02267, F897_02268, F897_02289, F897_02290, cydX, F897_02351, F897_02352, cyoC, F897_02354, cyoE, F897_02387, F897_02636, ftsH, F897_02901, nuoN, F897_03040, F897_03041, nuoK, F897_03043, nuoI, nuoH, F897_03046, F897_03047, nuoE, nuoC, nuoB, nuoA
Oxidative phosphorylation: F897_00596, F897_00888, F897_01405, F897_01440, F897_01782, F897_01890, F897_02229, F897_02230, F897_02267, F897_02268, F897_02289, F897_02290, cydX, F897_02351, F897_02352, cyoC, F897_02354, cyoE, F897_02387, F897_02636, ftsH, F897_02901, nuoN, F897_03040, F897_03041, nuoK, F897_03043, nuoI, nuoH, F897_03046, F897_03047, nuoE, nuoC, nuoB, nuoA
Oxidative phosphorylation: F897_00888, F897_01782, F897_01890, F897_02229, F897_02230, F897_02289, F897_02290, cydX, F897_02351, F897_02352, cyoC, F897_02354, cyoE, F897_02636, F897_02901, nuoN, F897_03040, F897_03041, nuoK, F897_03043, nuoI, nuoH, F897_03046, F897_03047, nuoE, nuoC, nuoB, nuoA
Oxidoreduction-driven active transmembrane transporter activity, and Oxidative phosphorylation: F897_00888, F897_01782, F897_01890, F897_02351, F897_02352, cyoC, F897_02354, cyoE, F897_02636, F897_02901, nuoN, F897_03040, F897_03041, nuoK, F897_03043, nuoI, nuoH, F897_03046, F897_03047, nuoE, nuoC, nuoB, nuoA
Quinone, and Proton-conducting membrane transporter: F897_00888, cyoC, F897_02636, nuoN, F897_03040, F897_03041, nuoK, F897_03043, nuoI, nuoH, F897_03046, F897_03047, nuoE, nuoB, nuoA
Quinone: nuoN, F897_03041, nuoK, F897_03043, nuoI, F897_03046, F897_03047, nuoE, nuoB, nuoA
